MapMan bin: RNA processing > RNA surveillance
Species: Hordeum vulgare
Database: MapMan bin assignment (PLAZA 5.0)
Identifier: 16.4
Parent bin: RNA processing
Child terms with annotated genes: RNA processing > RNA surveillance > exosome complex (30); RNA processing > RNA surveillance > mRNA deadenylation-dependent decay (24); RNA processing > RNA surveillance > non-canonical RNA decapping and decay (2)

RNA processing > RNA surveillance > exosome complex (30):
Horvu_MOREX_3H01G102900 Horvu_MOREX_7H01G008200 Horvu_MOREX_7H01G624400 Horvu_MOREX_2H01G742900 Horvu_MOREX_4H01G207200 Horvu_MOREX_6H01G179300 Horvu_MOREX_7H01G704400 Horvu_MOREX_1H01G338100 Horvu_MOREX_3H01G500300 Horvu_MOREX_5H01G524100 Horvu_MOREX_3H01G352500 Horvu_MOREX_1H01G565300 Horvu_MOREX_2H01G631400 Horvu_MOREX_5H01G741100 Horvu_MOREX_4H01G081200 Horvu_MOREX_2H01G187400 Horvu_MOREX_6H01G172600 Horvu_MOREX_1H01G555100 Horvu_MOREX_4H01G127000 Horvu_MOREX_1H01G228600 Horvu_MOREX_4H01G000900 Horvu_MOREX_6H01G185700 Horvu_MOREX_4H01G489200 Horvu_MOREX_7H01G215200 Horvu_MOREX_3H01G364100
Horvu_MOREX_7H01G411800 Horvu_MOREX_4H01G420300 Horvu_MOREX_2H01G312100 Horvu_MOREX_2H01G185500 Horvu_MOREX_1H01G414800

RNA processing > RNA surveillance > mRNA deadenylation-dependent decay (24):
- Horvu_MOREX_1H01G289100
- Horvu_MOREX_1H01G345600
- Horvu_MOREX_1H01G441200
- Horvu_MOREX_1H01G498600
- Horvu_MOREX_2H01G487800
- Horvu_MOREX_2H01G558300
- Horvu_MOREX_3H01G008800
- Horvu_MOREX_3H01G186000
- Horvu_MOREX_3H01G243800
- Horvu_MOREX_3H01G450200
- Horvu_MOREX_4H01G013300
- Horvu_MOREX_4H01G146000
- Horvu_MOREX_4H01G530400
- Horvu_MOREX_5H01G220100
- Horvu_MOREX_5H01G268000
- Horvu_MOREX_5H01G457500
- Horvu_MOREX_5H01G492800
- Horvu_MOREX_5H01G702800
- Horvu_MOREX_6H01G359100
- Horvu_MOREX_6H01G441500
- Horvu_MOREX_6H01G488400
- Horvu_MOREX_6H01G559000
- Horvu_MOREX_6H01G612300
- Horvu_MOREX_7H01G267500

RNA processing > RNA surveillance > non-canonical RNA decapping and decay (2):
- Horvu_MOREX_1H01G397700
- Horvu_MOREX_3H01G504300
